Antigen processing and presentation - Nomascus leucogenys (northern white-cheeked gibbon)
KEGG pathway nle04612
Organism: Nomascus leucogenys (northern white-cheeked gibbon) (Eukaryotes > Animals > Mammals > Primates)
The steps and any description are KEGG's general ones. This genome's genes are matched to them by orthology.
Class: Organismal Systems > Immune system

[Interactions and regulation (reference wiring, genes placed by orthology)]
- IFNG activates PSME1/PSME2/PSME3.
- TNF activates PSME1/PSME2/PSME3.
- TAPBP binds 100579523 [MHC1] group (100579523 [MHC1], 100587765 [MHC1], 100588639 [MHC1], 100591000 [MHC1], 100592911 [MHC1], 100602874 [MHC1], 115830427 [MHC1]) and TAP1/TAP2.
- 100579523 [MHC1] group changes state to 100579523 [MHC1] group.
- 100579523 [MHC1] group activates 101175807 [TRBV] group (101175807 [TRBV], 101176031 [TRBV], 101177905 [TRBV], 101179555 [TRBV]) and KLRD1 group (KLRD1, KIR3DL2, KIR3DL3, 100607694 [KLRC1], 101178428 [KLRC4], 100592754 [KIR3DL], 100595837 [KIR3DL], 100600482 [KIR3DL], 101176722 [KIR3DL]).
- CD8A/CD8B binds 100579523 [MHC1] group.
- LGMN activates CD74.
- CD74 changes state to CD74.
- CTSB/CTSL/CTSS activates CD74.
- 100579397 [MHC2] group (100579397 [MHC2], 100581510 [MHC2], 100584042 [MHC2], 100601771 [MHC2], 100602317 [MHC2], 100602659 [MHC2], 100602736 [MHC2], 100602990 [MHC2], 100603340 [MHC2], 100603684 [MHC2], 100606472 [MHC2], 100606816 [MHC2], 100607501 [MHC2], 100607843 [MHC2]) activates CD74.
- CD4 binds 100579397 [MHC2] group.
- 100579397 [MHC2] group activates 101175807 [TRBV] group.
- CIITA activates RFX5/RFXANK/RFXAP, CREB1 and NFYA/NFYB/NFYC.
- 100579397 [MHC2] group changes state to 100579397 [MHC2] group.

[Genes]
- CTSB (100604807): cathepsin B isoform X1 [K01363; EC 3.4.22.1]
- CTSL (100604414): cathepsin L1 [K01365; EC 3.4.22.15]
- CTSS (100579205): cathepsin S [K01368; EC 3.4.22.27]
- LGMN (100589580): legumain isoform X1 [K01369; EC 3.4.22.34]
- TNF (100583968): tumor necrosis factor [K03156]
- HSPA8 (100579396): heat shock cognate 71 kDa protein [K03283]
- HSPA6 (100579550): heat shock 70 kDa protein 6 [K03283]
- 100594395: heat shock 70 kDa protein 1 [K03283]
- HSPA1L (100605907): heat shock 70 kDa protein 1-like [K03283]
- HSPA1A (115832445): heat shock 70 kDa protein 1A [K03283]
- HSP90AB1 (100600046): heat shock protein HSP 90-beta [K04079]
- 100602573: heat shock protein HSP 90-alpha [K04079]
- IFNG (100583022): interferon gamma [K04687]
- TAP1 (100605253): antigen peptide transporter 1 [K05653; EC 7.4.2.14]
- TAP2 (100604022): antigen peptide transporter 2 isoform X2 [K05654; EC 7.4.2.14]
- CREB1 (100586647): cyclic AMP-responsive element-binding protein 1 isoform X2 [K05870]
- CD4 (100591806): T-cell surface glycoprotein CD4 isoform X2 [K06454]
- CD8A (100587295): T-cell surface glycoprotein CD8 alpha chain isoform X1 [K06458]
- CD8B (100599814): T-cell surface glycoprotein CD8 beta chain isoform X1 [K06459]
- CD74 (100600488): HLA class II histocompatibility antigen gamma chain isoform X2 [K06505]
- KLRD1 (100606121): natural killer cells antigen CD94 isoform X2 [K06516]
- 100607694: NKG2-A/NKG2-B type II integral membrane protein isoform X1 [K06541]
- PSME1 (100607217): proteasome activator subunit 1 (PA28 alpha) [K06696]
- PSME2 (100579471): proteasome activator subunit 2 (PA28 beta) [K06697]
- PSME3 (100605856): proteasome activator complex subunit 3 isoform X1 [K06698]
- 100579523: LOW QUALITY PROTEIN: HLA class I histocompatibility antigen, B-67 alpha chain [K06751]
- 100587765: HLA class I histocompatibility antigen, A-3 alpha chain [K06751]
- 100588639: LOW QUALITY PROTEIN: HLA class I histocompatibility antigen, A-11 alpha chain-like [K06751]
- 100591000: LOW QUALITY PROTEIN: HLA class I histocompatibility antigen, alpha chain G-like [K06751]
- 100592911: popy class I histocompatibility antigen, alpha chain E isoform X1 [K06751]
- 100602874: HLA class I histocompatibility antigen, B-46 alpha chain-like [K06751]
- 115830427: patr class I histocompatibility antigen, CH28 alpha chain isoform X1 [K06751]
- 100579397: HLA class II histocompatibility antigen, DP alpha 1 chain isoform X1 [K06752]
- 100581510: LOW QUALITY PROTEIN: HLA class II histocompatibility antigen, DRB1-3 chain-like [K06752]
- 100584042: HLA class II histocompatibility antigen, DRB1-1 beta chain-like [K06752]
- 100601771: HLA class II histocompatibility antigen, DR alpha chain [K06752]
- 100602317: HLA class II histocompatibility antigen, DQ beta 1 chain isoform X4 [K06752]
- 100602659: HLA class II histocompatibility antigen, DQ alpha 2 chain [K06752]
- 100602736: LOW QUALITY PROTEIN: HLA class II histocompatibility antigen, DRB1-4 beta chain [K06752]
- 100602990: HLA class II histocompatibility antigen, DQ alpha 1 chain [K06752]
- 100603340: HLA class II histocompatibility antigen, DQ beta 2 chain isoform X4 [K06752]
- 100603684: HLA class II histocompatibility antigen, DO beta chain [K06752]
- 100606472: HLA class II histocompatibility antigen, DM alpha chain isoform X1 [K06752]
- 100606816: HLA class II histocompatibility antigen, DM beta chain [K06752]
- 100607501: HLA class II histocompatibility antigen, DO alpha chain [K06752]
- 100607843: HLA class II histocompatibility antigen, DP beta 1 chain [K06752]
- KIR3DL2 (100587156): killer cell immunoglobulin-like receptor 3DL2 isoform X1 [K07980]
- 100592754: putative killer cell immunoglobulin-like receptor-like protein KIR3DX1 [K07980]
- KIR3DL3 (100594804): killer cell immunoglobulin-like receptor 3DL3 isoform X1 [K07980]
- 100595837: LOW QUALITY PROTEIN: putative killer cell immunoglobulin-like receptor like protein KIR3DP1 [K07980]
- 100600482: LOW QUALITY PROTEIN: putative killer cell immunoglobulin-like receptor like protein KIR3DP1 [K07980]
- 101176722: putative killer cell immunoglobulin-like receptor-like protein KIR3DX1 [K07980]
- CANX (100606979): calnexin [K08054]
- B2M (100591645): beta-2-microglobulin isoform X1 [K08055]
- PDIA3 (100582049): protein disulfide-isomerase A3 [K08056; EC 5.3.4.1]
- CALR (100601669): calreticulin [K08057]
- TAPBP (100582633): TAP binding protein (tapasin) [K08058]
- IFI30 (100605718): interferon, gamma-inducible protein 30 [K08059]
- CIITA (100587630): MHC class II transactivator [K08060; EC 2.7.11.1]
- RFX5 (100591494): regulatory factor X 5 [K08061]
- RFXANK (100607068): regulatory factor X-associated ankyrin-containing protein [K08062]
- RFXAP (100582394): regulatory factor X-associated protein [K08063]
- NFYA (100590185): nuclear transcription factor Y, alpha [K08064]
- NFYB (100600058): nuclear transcription Y subunit beta [K08065]
- NFYC (100584419): nuclear transcription factor Y, gamma [K08066]
- HSPA4 (100602925): heat shock 70 kDa protein 4 [K09489]
- HSPA5 (100599238): endoplasmic reticulum chaperone BiP [K09490; EC 5.6.1.10]
- 101175807: T-cell receptor beta chain V region [K10785]
- 101176031: T-cell receptor beta chain V region [K10785]
- 101177905: T-cell receptor beta chain V region [K10785]
- 101179555: T-cell receptor beta chain V region [K10785]
- 101178428: killer cell lectin-like receptor subfamily C4 [K24234]
- HSPA2 (100600172): heat shock-related 70 kDa protein 2 [K26598]
- TAPBPL (100585299): tapasin-related protein [K28445]
